# Multi-process regulation > SnRK1-kinase regulatory system > SnRK1 protein kinase complex > catalytic subunit alpha

Organism: Musa acuminata
Source: MapMan bin assignment (PLAZA 5.0)

Genes assigned to this bin (3):
- Ma00_g00400
- Ma01_g02460
- Ma10_g08280

Identifier: 27.3.1.1
Parent bin: Multi-process regulation > SnRK1-kinase regulatory system > SnRK1 protein kinase complex
